XMP biosynthesis via de novo pathway in Plasmodium knowlesi strain H

Class: Purine metabolism. Proteins placed by automatic annotation (unreviewed entries).

Sub-pathway: XMP from IMP
Step 1 of 1: IMP dehydrogenase (EC 1.1.1.205). Genes: PKNH_0718800 (A0A384L7F5)
  IMP + NAD(+) + H2O = XMP + NADH + H(+) [RHEA:11708]
